RNA biosynthesis > transcriptional regulation > transcription factor (PHD)
Fragaria vesca, MapMan bin assignment (PLAZA 5.0)

Identifier: 15.5.29
Parent bin: RNA biosynthesis > transcriptional regulation

Genes assigned to this bin (8):
- FvH4_1g25980
- FvH4_1g29990
- FvH4_2g00220
- FvH4_3g28290
- FvH4_3g30100
- FvH4_4g29671
- FvH4_4g35820
- FvH4_6g02390
